A KEGG organism pathway
Organism: Sulfurovum lithotrophicum (Prokaryotes > Bacteria > Campylobacterota > Sulfurovum)
Projected from a reference pathway through KEGG orthologs, so not all of it need apply to this organism.

## Reactions
* 3-Oxoadipyl-CoA => Succinyl-CoA + Acetyl-CoA. Succinyl-CoA + Acetyl-CoA <=> CoA + 3-Oxoadipyl-CoA (R00829, EC 2.3.1.16). Catalysed by acetyl-CoA acyltransferase: YH65_06220.
* 3-Hydroxypimeloyl-CoA => 3-Oxopimeloyl-CoA. 3-Hydroxypimeloyl-CoA + NAD+ <=> 3-Oxopimeloyl-CoA + NADH + H+ (R05305, EC 1.1.1.35). Catalysed by 3-hydroxyacyl-CoA dehydrogenase / enoyl-CoA hydratase / 3-hydroxybutyryl-CoA epimerase: YH65_06215.
* 3-Oxopimeloyl-CoA => Glutaryl-CoA. 3-Oxopimeloyl-CoA + CoA <=> Glutaryl-CoA + Acetyl-CoA (R05586, EC 2.3.1.16). Catalysed by acetyl-CoA acyltransferase: YH65_06220.
* Crotonoyl-CoA => (S)-3-Hydroxybutanoyl-CoA. (S)-3-Hydroxybutanoyl-CoA <=> Crotonoyl-CoA + H2O (R03026, EC 4.2.1.17). Catalysed by 3-hydroxyacyl-CoA dehydrogenase / enoyl-CoA hydratase / 3-hydroxybutyryl-CoA epimerase: YH65_06215.
* Acetoacetyl-CoA => Acetyl-CoA. 2 Acetyl-CoA <=> CoA + Acetoacetyl-CoA (R00238, EC 2.3.1.16, 2.3.1.9). Catalysed by acetyl-CoA C-acetyltransferase: YH65_06220.
* Glutaconyl-1-CoA => Crotonoyl-CoA. Glutaconyl-1-CoA <=> Crotonoyl-CoA + CO2 (R03028, EC 1.3.8.6, 7.2.4.5). Catalysed by carboxybiotin decarboxylase: YH65_06480.

Name of this pathway: Benzoate degradation - Sulfurovum lithotrophicum
KEGG pathway slh00362
Class: Metabolism > Xenobiotics biodegradation and metabolism
